Regulon: GSVIVG01021098001 targets
Species: Vitis vinifera
Database: PlantRegMap
Method: promoter scan with the factor's binding motif, no further support

Genes with the motif in their promoter (1241):
GSVIVG01000040001, GSVIVG01000066001, GSVIVG01000077001, GSVIVG01000091001, GSVIVG01000108001, GSVIVG01000109001, GSVIVG01000114001, GSVIVG01000117001, GSVIVG01000118001, GSVIVG01000121001, GSVIVG01000131001, GSVIVG01000144001, GSVIVG01000151001, GSVIVG01000156001, GSVIVG01000170001, GSVIVG01000186001, GSVIVG01000192001, GSVIVG01000216001, GSVIVG01000237001, GSVIVG01000309001, GSVIVG01000312001, GSVIVG01000345001, GSVIVG01000386001, GSVIVG01000399001, GSVIVG01000448001,
GSVIVG01000516001, GSVIVG01000524001, GSVIVG01000559001, GSVIVG01000570001, GSVIVG01000720001, GSVIVG01000724001, GSVIVG01000731001, GSVIVG01000823001, GSVIVG01000871001, GSVIVG01000932001, GSVIVG01000967001, GSVIVG01000973001, GSVIVG01001059001, GSVIVG01001070001, GSVIVG01001076001, GSVIVG01001091001, GSVIVG01001121001, GSVIVG01001158001, GSVIVG01001191001, GSVIVG01001198001, GSVIVG01001293001, GSVIVG01001304001, GSVIVG01001340001, GSVIVG01001367001, GSVIVG01001369001,
GSVIVG01001439001, GSVIVG01001473001, GSVIVG01001479001, GSVIVG01001658001, GSVIVG01001692001, GSVIVG01001693001, GSVIVG01001847001, GSVIVG01001853001, GSVIVG01001935001, GSVIVG01001979001, GSVIVG01001980001, GSVIVG01002054001, GSVIVG01002058001, GSVIVG01002259001, GSVIVG01002261001, GSVIVG01002271001, GSVIVG01002329001, GSVIVG01002377001, GSVIVG01002452001, GSVIVG01002468001, GSVIVG01002499001, GSVIVG01002667001, GSVIVG01002711001, GSVIVG01002722001, GSVIVG01002745001,
GSVIVG01002813001, GSVIVG01002959001, GSVIVG01003018001, GSVIVG01003123001, GSVIVG01003136001, GSVIVG01003148001, GSVIVG01003168001, GSVIVG01003208001, GSVIVG01003267001, GSVIVG01003322001, GSVIVG01003328001, GSVIVG01003349001, GSVIVG01003416001, GSVIVG01003424001, GSVIVG01003427001, GSVIVG01003502001, GSVIVG01003545001, GSVIVG01003551001, GSVIVG01003570001, GSVIVG01003603001, GSVIVG01003606001, GSVIVG01003608001, GSVIVG01003611001, GSVIVG01003666001, GSVIVG01003677001,
GSVIVG01003715001, GSVIVG01003720001, GSVIVG01003733001, GSVIVG01003753001, GSVIVG01003767001, GSVIVG01003781001, GSVIVG01003814001, GSVIVG01003836001, GSVIVG01003897001, GSVIVG01003952001, GSVIVG01003953001, GSVIVG01003988001, GSVIVG01004000001, GSVIVG01004080001, GSVIVG01004085001, GSVIVG01004097001, GSVIVG01004104001, GSVIVG01004116001, GSVIVG01004124001, GSVIVG01004252001, GSVIVG01004255001, GSVIVG01004256001, GSVIVG01004323001, GSVIVG01004324001, GSVIVG01004373001,
GSVIVG01004375001, GSVIVG01004798001, GSVIVG01004810001, GSVIVG01004851001, GSVIVG01004940001, GSVIVG01004945001, GSVIVG01004951001, GSVIVG01005062001, GSVIVG01005154001, GSVIVG01005227001, GSVIVG01005260001, GSVIVG01005416001, GSVIVG01005720001, GSVIVG01005722001, GSVIVG01005747001, GSVIVG01005756001, GSVIVG01005814001, GSVIVG01005877001, GSVIVG01005878001, GSVIVG01005902001, GSVIVG01005933001, GSVIVG01006068001, GSVIVG01006111001, GSVIVG01006145001, GSVIVG01006203001,
GSVIVG01006204001, GSVIVG01006231001, GSVIVG01006276001, GSVIVG01006444001, GSVIVG01006470001, GSVIVG01006485001, GSVIVG01006541001, GSVIVG01006610001, GSVIVG01006689001, GSVIVG01006786001, GSVIVG01006794001, GSVIVG01006796001, GSVIVG01006977001, GSVIVG01006978001, GSVIVG01007063001, GSVIVG01007119001, GSVIVG01007214001, GSVIVG01007239001, GSVIVG01007271001, GSVIVG01007446001, GSVIVG01007544001, GSVIVG01007583001, GSVIVG01007683001, GSVIVG01007723001, GSVIVG01007758001,
GSVIVG01007781001, GSVIVG01007847001, GSVIVG01007852001, GSVIVG01007853001, GSVIVG01007998001, GSVIVG01008057001, GSVIVG01008058001, GSVIVG01008068001, GSVIVG01008069001, GSVIVG01008132001, GSVIVG01008140001, GSVIVG01008152001, GSVIVG01008161001, GSVIVG01008173001, GSVIVG01008180001, GSVIVG01008238001, GSVIVG01008253001, GSVIVG01008264001, GSVIVG01008265001, GSVIVG01008294001, GSVIVG01008306001, GSVIVG01008311001, GSVIVG01008319001, GSVIVG01008349001, GSVIVG01008363001,
GSVIVG01008461001, GSVIVG01008529001, GSVIVG01008531001, GSVIVG01008535001, GSVIVG01008550001, GSVIVG01008590001, GSVIVG01008591001, GSVIVG01008603001, GSVIVG01008623001, GSVIVG01008637001, GSVIVG01008668001, GSVIVG01008683001, GSVIVG01008685001, GSVIVG01008696001, GSVIVG01008733001, GSVIVG01008745001, GSVIVG01008756001, GSVIVG01008789001, GSVIVG01008797001, GSVIVG01008807001, GSVIVG01008822001, GSVIVG01008834001, GSVIVG01008841001, GSVIVG01008843001, GSVIVG01008850001,
GSVIVG01008852001, GSVIVG01008932001, GSVIVG01008945001, GSVIVG01009002001, GSVIVG01009072001, GSVIVG01009103001, GSVIVG01009117001, GSVIVG01009128001, GSVIVG01009135001, GSVIVG01009147001, GSVIVG01009154001, GSVIVG01009160001, GSVIVG01009181001, GSVIVG01009182001, GSVIVG01009186001, GSVIVG01009192001, GSVIVG01009221001, GSVIVG01009245001, GSVIVG01009289001, GSVIVG01009313001, GSVIVG01009364001, GSVIVG01009382001, GSVIVG01009384001, GSVIVG01009489001, GSVIVG01009500001,
GSVIVG01009519001, GSVIVG01009556001, GSVIVG01009558001, GSVIVG01009575001, GSVIVG01009614001, GSVIVG01009680001, GSVIVG01009695001, GSVIVG01009709001, GSVIVG01009710001, GSVIVG01009725001, GSVIVG01009728001, GSVIVG01009747001, GSVIVG01009805001, GSVIVG01009828001, GSVIVG01009870001, GSVIVG01009871001, GSVIVG01009889001, GSVIVG01009893001, GSVIVG01009894001, GSVIVG01009896001, GSVIVG01009967001, GSVIVG01010027001, GSVIVG01010101001, GSVIVG01010108001, GSVIVG01010204001,
GSVIVG01010307001, GSVIVG01010346001, GSVIVG01010470001, GSVIVG01010487001, GSVIVG01010488001, GSVIVG01010498001, GSVIVG01010500001, GSVIVG01010525001, GSVIVG01010599001, GSVIVG01010604001, GSVIVG01010735001, GSVIVG01010769001, GSVIVG01010771001, GSVIVG01010906001, GSVIVG01011002001, GSVIVG01011052001, GSVIVG01011065001, GSVIVG01011100001, GSVIVG01011117001, GSVIVG01011125001, GSVIVG01011149001, GSVIVG01011160001, GSVIVG01011187001, GSVIVG01011217001, GSVIVG01011251001,
GSVIVG01011279001, GSVIVG01011400001, GSVIVG01011438001, GSVIVG01011442001, GSVIVG01011444001, GSVIVG01011468001, GSVIVG01011475001, GSVIVG01011482001, GSVIVG01011543001, GSVIVG01011546001, GSVIVG01011561001, GSVIVG01011615001, GSVIVG01011629001, GSVIVG01011646001, GSVIVG01011673001, GSVIVG01011886001, GSVIVG01011904001, GSVIVG01011919001, GSVIVG01011926001, GSVIVG01012030001, GSVIVG01012035001, GSVIVG01012063001, GSVIVG01012101001, GSVIVG01012117001, GSVIVG01012120001,
GSVIVG01012140001, GSVIVG01012148001, GSVIVG01012217001, GSVIVG01012219001, GSVIVG01012250001, GSVIVG01012446001, GSVIVG01012453001, GSVIVG01012622001, GSVIVG01012626001, GSVIVG01012658001, GSVIVG01012661001, GSVIVG01012686001, GSVIVG01012718001, GSVIVG01012723001, GSVIVG01012737001, GSVIVG01012739001, GSVIVG01012741001, GSVIVG01012766001, GSVIVG01012808001, GSVIVG01012827001, GSVIVG01012840001, GSVIVG01012845001, GSVIVG01012853001, GSVIVG01013051001, GSVIVG01013056001,
GSVIVG01013058001, GSVIVG01013079001, GSVIVG01013107001, GSVIVG01013124001, GSVIVG01013133001, GSVIVG01013146001, GSVIVG01013339001, GSVIVG01013340001, GSVIVG01013353001, GSVIVG01013362001, GSVIVG01013363001, GSVIVG01013398001, GSVIVG01013402001, GSVIVG01013410001, GSVIVG01013421001, GSVIVG01013436001, GSVIVG01013467001, GSVIVG01013471001, GSVIVG01013482001, GSVIVG01013493001, GSVIVG01013494001, GSVIVG01013507001, GSVIVG01013544001, GSVIVG01013653001, GSVIVG01013666001,
GSVIVG01013702001, GSVIVG01013726001, GSVIVG01013839001, GSVIVG01013855001, GSVIVG01013920001, GSVIVG01013935001, GSVIVG01014053001, GSVIVG01014127001, GSVIVG01014168001, GSVIVG01014187001, GSVIVG01014208001, GSVIVG01014212001, GSVIVG01014235001, GSVIVG01014240001, GSVIVG01014243001, GSVIVG01014245001, GSVIVG01014320001, GSVIVG01014334001, GSVIVG01014343001, GSVIVG01014349001, GSVIVG01014385001, GSVIVG01014386001, GSVIVG01014388001, GSVIVG01014408001, GSVIVG01014416001,
GSVIVG01014553001, GSVIVG01014562001, GSVIVG01014615001, GSVIVG01014647001, GSVIVG01014650001, GSVIVG01014673001, GSVIVG01014675001, GSVIVG01014680001, GSVIVG01014694001, GSVIVG01014732001, GSVIVG01014778001, GSVIVG01014790001, GSVIVG01014799001, GSVIVG01014800001, GSVIVG01015019001, GSVIVG01015025001, GSVIVG01015033001, GSVIVG01015048001, GSVIVG01015067001, GSVIVG01015082001, GSVIVG01015093001, GSVIVG01015162001, GSVIVG01015164001, GSVIVG01015278001, GSVIVG01015293001,
GSVIVG01015301001, GSVIVG01015302001, GSVIVG01015322001, GSVIVG01015330001, GSVIVG01015355001, GSVIVG01015363001, GSVIVG01015384001, GSVIVG01015401001, GSVIVG01015407001, GSVIVG01015419001, GSVIVG01015456001, GSVIVG01015475001, GSVIVG01015488001, GSVIVG01015544001, GSVIVG01015546001, GSVIVG01015556001, GSVIVG01015589001, GSVIVG01015590001, GSVIVG01015593001, GSVIVG01015633001, GSVIVG01015672001, GSVIVG01015722001, GSVIVG01015769001, GSVIVG01015825001, GSVIVG01015826001,
GSVIVG01015867001, GSVIVG01015876001, GSVIVG01015884001, GSVIVG01015953001, GSVIVG01016122001, GSVIVG01016131001, GSVIVG01016189001, GSVIVG01016193001, GSVIVG01016199001, GSVIVG01016221001, GSVIVG01016245001, GSVIVG01016285001, GSVIVG01016312001, GSVIVG01016313001, GSVIVG01016335001, GSVIVG01016337001, GSVIVG01016345001, GSVIVG01016360001, GSVIVG01016375001, GSVIVG01016390001, GSVIVG01016467001, GSVIVG01016477001, GSVIVG01016492001, GSVIVG01016497001, GSVIVG01016498001,
GSVIVG01016553001, GSVIVG01016556001, GSVIVG01016564001, GSVIVG01016577001, GSVIVG01016596001, GSVIVG01016604001, GSVIVG01016617001, GSVIVG01016621001, GSVIVG01016655001, GSVIVG01016666001, GSVIVG01016703001, GSVIVG01016740001, GSVIVG01016742001, GSVIVG01016752001, GSVIVG01016764001, GSVIVG01016766001, GSVIVG01016767001, GSVIVG01016814001, GSVIVG01016815001, GSVIVG01016826001, GSVIVG01016846001, GSVIVG01016889001, GSVIVG01016894001, GSVIVG01016927001, GSVIVG01016951001,
GSVIVG01016956001, GSVIVG01016996001, GSVIVG01017060001, GSVIVG01017086001, GSVIVG01017117001, GSVIVG01017138001, GSVIVG01017167001, GSVIVG01017206001, GSVIVG01017207001, GSVIVG01017229001, GSVIVG01017251001, GSVIVG01017291001, GSVIVG01017293001, GSVIVG01017298001, GSVIVG01017338001, GSVIVG01017341001, GSVIVG01017342001, GSVIVG01017365001, GSVIVG01017376001, GSVIVG01017454001, GSVIVG01017604001, GSVIVG01017675001, GSVIVG01017701001, GSVIVG01017717001, GSVIVG01017727001,
GSVIVG01017730001, GSVIVG01017789001, GSVIVG01017823001, GSVIVG01017835001, GSVIVG01017849001, GSVIVG01017852001, GSVIVG01017899001, GSVIVG01017920001, GSVIVG01017933001, GSVIVG01018030001, GSVIVG01018037001, GSVIVG01018038001, GSVIVG01018065001, GSVIVG01018143001, GSVIVG01018154001, GSVIVG01018162001, GSVIVG01018165001, GSVIVG01018184001, GSVIVG01018206001, GSVIVG01018278001, GSVIVG01018295001, GSVIVG01018296001, GSVIVG01018339001, GSVIVG01018418001, GSVIVG01018462001,
GSVIVG01018464001, GSVIVG01018495001, GSVIVG01018514001, GSVIVG01018516001, GSVIVG01018574001, GSVIVG01018724001, GSVIVG01018734001, GSVIVG01018735001, GSVIVG01018739001, GSVIVG01018740001, GSVIVG01018742001, GSVIVG01018743001, GSVIVG01018773001, GSVIVG01018783001, GSVIVG01018803001, GSVIVG01018810001, GSVIVG01018818001, GSVIVG01018838001, GSVIVG01018845001, GSVIVG01018862001, GSVIVG01018920001, GSVIVG01018936001, GSVIVG01018940001, GSVIVG01018950001, GSVIVG01018982001,
GSVIVG01018992001, GSVIVG01019058001, GSVIVG01019077001, GSVIVG01019145001, GSVIVG01019252001, GSVIVG01019393001, GSVIVG01019409001, GSVIVG01019423001, GSVIVG01019426001, GSVIVG01019427001, GSVIVG01019434001, GSVIVG01019439001, GSVIVG01019445001, GSVIVG01019447001, GSVIVG01019461001, GSVIVG01019491001, GSVIVG01019514001, GSVIVG01019527001, GSVIVG01019555001, GSVIVG01019566001, GSVIVG01019618001, GSVIVG01019621001, GSVIVG01019629001, GSVIVG01019635001, GSVIVG01019648001,
GSVIVG01019653001, GSVIVG01019667001, GSVIVG01019680001, GSVIVG01019725001, GSVIVG01019726001, GSVIVG01019771001, GSVIVG01019835001, GSVIVG01019840001, GSVIVG01019856001, GSVIVG01019870001, GSVIVG01019914001, GSVIVG01019925001, GSVIVG01019931001, GSVIVG01019980001, GSVIVG01020088001, GSVIVG01020091001, GSVIVG01020134001, GSVIVG01020159001, GSVIVG01020179001, GSVIVG01020183001, GSVIVG01020266001, GSVIVG01020410001, GSVIVG01020432001, GSVIVG01020511001, GSVIVG01020549001,
GSVIVG01020551001, GSVIVG01020556001, GSVIVG01020570001, GSVIVG01020584001, GSVIVG01020670001, GSVIVG01020684001, GSVIVG01020715001, GSVIVG01020839001, GSVIVG01020842001, GSVIVG01020852001, GSVIVG01020853001, GSVIVG01020855001, GSVIVG01020933001, GSVIVG01021001001, GSVIVG01021040001, GSVIVG01021083001, GSVIVG01021084001, GSVIVG01021204001, GSVIVG01021226001, GSVIVG01021249001, GSVIVG01021260001, GSVIVG01021310001, GSVIVG01021389001, GSVIVG01021393001, GSVIVG01021394001,
GSVIVG01021420001, GSVIVG01021425001, GSVIVG01021436001, GSVIVG01021443001, GSVIVG01021502001, GSVIVG01021531001, GSVIVG01021533001, GSVIVG01021538001, GSVIVG01021566001, GSVIVG01021568001, GSVIVG01021627001, GSVIVG01021697001, GSVIVG01021791001, GSVIVG01021911001, GSVIVG01021960001, GSVIVG01022061001, GSVIVG01022068001, GSVIVG01022075001, GSVIVG01022087001, GSVIVG01022113001, GSVIVG01022129001, GSVIVG01022145001, GSVIVG01022199001, GSVIVG01022201001, GSVIVG01022209001,
GSVIVG01022210001, GSVIVG01022217001, GSVIVG01022222001, GSVIVG01022232001, GSVIVG01022264001, GSVIVG01022266001, GSVIVG01022294001, GSVIVG01022366001, GSVIVG01022379001, GSVIVG01022404001, GSVIVG01022414001, GSVIVG01022496001, GSVIVG01022515001, GSVIVG01022524001, GSVIVG01022551001, GSVIVG01022581001, GSVIVG01022591001, GSVIVG01022669001, GSVIVG01022705001, GSVIVG01022714001, GSVIVG01022745001, GSVIVG01022868001, GSVIVG01022894001, GSVIVG01023023001, GSVIVG01023033001,
GSVIVG01023046001, GSVIVG01023068001, GSVIVG01023069001, GSVIVG01023081001, GSVIVG01023108001, GSVIVG01023131001, GSVIVG01023141001, GSVIVG01023142001, GSVIVG01023159001, GSVIVG01023200001, GSVIVG01023204001, GSVIVG01023259001, GSVIVG01023263001, GSVIVG01023264001, GSVIVG01023327001, GSVIVG01023336001, GSVIVG01023343001, GSVIVG01023486001, GSVIVG01023528001, GSVIVG01023549001, GSVIVG01023583001, GSVIVG01023590001, GSVIVG01023597001, GSVIVG01023623001, GSVIVG01023627001,
GSVIVG01023689001, GSVIVG01023708001, GSVIVG01023749001, GSVIVG01023796001, GSVIVG01023815001, GSVIVG01023837001, GSVIVG01023845001, GSVIVG01023875001, GSVIVG01023932001, GSVIVG01023972001, GSVIVG01023985001, GSVIVG01023991001, GSVIVG01024006001, GSVIVG01024017001, GSVIVG01024045001, GSVIVG01024061001, GSVIVG01024075001, GSVIVG01024084001, GSVIVG01024086001, GSVIVG01024104001, GSVIVG01024109001, GSVIVG01024120001, GSVIVG01024121001, GSVIVG01024160001, GSVIVG01024167001,
GSVIVG01024173001, GSVIVG01024179001, GSVIVG01024181001, GSVIVG01024199001, GSVIVG01024200001, GSVIVG01024203001, GSVIVG01024220001, GSVIVG01024262001, GSVIVG01024269001, GSVIVG01024274001, GSVIVG01024339001, GSVIVG01024341001, GSVIVG01024385001, GSVIVG01024473001, GSVIVG01024503001, GSVIVG01024532001, GSVIVG01024554001, GSVIVG01024559001, GSVIVG01024573001, GSVIVG01024642001, GSVIVG01024643001, GSVIVG01024649001, GSVIVG01024694001, GSVIVG01024722001, GSVIVG01024723001,
GSVIVG01024729001, GSVIVG01024734001, GSVIVG01024785001, GSVIVG01024786001, GSVIVG01024788001, GSVIVG01024799001, GSVIVG01024812001, GSVIVG01024832001, GSVIVG01024841001, GSVIVG01024867001, GSVIVG01024907001, GSVIVG01024933001, GSVIVG01024968001, GSVIVG01025002001, GSVIVG01025019001, GSVIVG01025034001, GSVIVG01025040001, GSVIVG01025096001, GSVIVG01025105001, GSVIVG01025110001, GSVIVG01025155001, GSVIVG01025172001, GSVIVG01025229001, GSVIVG01025237001, GSVIVG01025259001,
GSVIVG01025303001, GSVIVG01025317001, GSVIVG01025341001, GSVIVG01025365001, GSVIVG01025386001, GSVIVG01025424001, GSVIVG01025506001, GSVIVG01025507001, GSVIVG01025524001, GSVIVG01025527001, GSVIVG01025569001, GSVIVG01025570001, GSVIVG01025586001, GSVIVG01025653001, GSVIVG01025715001, GSVIVG01025765001, GSVIVG01025784001, GSVIVG01025785001, GSVIVG01025800001, GSVIVG01025848001, GSVIVG01025854001, GSVIVG01025855001, GSVIVG01025866001, GSVIVG01025923001, GSVIVG01025924001,
GSVIVG01025926001, GSVIVG01025927001, GSVIVG01026078001, GSVIVG01026092001, GSVIVG01026163001, GSVIVG01026208001, GSVIVG01026248001, GSVIVG01026261001, GSVIVG01026267001, GSVIVG01026268001, GSVIVG01026370001, GSVIVG01026403001, GSVIVG01026443001, GSVIVG01026455001, GSVIVG01026459001, GSVIVG01026468001, GSVIVG01026489001, GSVIVG01026493001, GSVIVG01026520001, GSVIVG01026563001, GSVIVG01026579001, GSVIVG01026616001, GSVIVG01026621001, GSVIVG01026708001, GSVIVG01026715001,
GSVIVG01026718001, GSVIVG01026845001, GSVIVG01026956001, GSVIVG01026966001, GSVIVG01026973001, GSVIVG01026977001, GSVIVG01027015001, GSVIVG01027046001, GSVIVG01027056001, GSVIVG01027058001, GSVIVG01027118001, GSVIVG01027147001, GSVIVG01027151001, GSVIVG01027160001, GSVIVG01027164001, GSVIVG01027197001, GSVIVG01027218001, GSVIVG01027345001, GSVIVG01027347001, GSVIVG01027404001, GSVIVG01027421001, GSVIVG01027432001, GSVIVG01027436001, GSVIVG01027441001, GSVIVG01027502001,
GSVIVG01027506001, GSVIVG01027561001, GSVIVG01027562001, GSVIVG01027570001, GSVIVG01027575001, GSVIVG01027582001, GSVIVG01027596001, GSVIVG01027606001, GSVIVG01027620001, GSVIVG01027626001, GSVIVG01027627001, GSVIVG01027637001, GSVIVG01027640001, GSVIVG01027648001, GSVIVG01027655001, GSVIVG01027707001, GSVIVG01027712001, GSVIVG01027723001, GSVIVG01027746001, GSVIVG01027770001, GSVIVG01027854001, GSVIVG01027872001, GSVIVG01027922001, GSVIVG01027942001, GSVIVG01027944001,
GSVIVG01027973001, GSVIVG01027982001, GSVIVG01028033001, GSVIVG01028035001, GSVIVG01028052001, GSVIVG01028056001, GSVIVG01028074001, GSVIVG01028084001, GSVIVG01028126001, GSVIVG01028196001, GSVIVG01028211001, GSVIVG01028219001, GSVIVG01028220001, GSVIVG01028222001, GSVIVG01028315001, GSVIVG01028316001, GSVIVG01028325001, GSVIVG01028445001, GSVIVG01028459001, GSVIVG01028460001, GSVIVG01028683001, GSVIVG01028695001, GSVIVG01028746001, GSVIVG01028796001, GSVIVG01028827001,
GSVIVG01028829001, GSVIVG01028873001, GSVIVG01028882001, GSVIVG01028887001, GSVIVG01028907001, GSVIVG01028921001, GSVIVG01028929001, GSVIVG01028962001, GSVIVG01029036001, GSVIVG01029057001, GSVIVG01029151001, GSVIVG01029158001, GSVIVG01029183001, GSVIVG01029189001, GSVIVG01029219001, GSVIVG01029319001, GSVIVG01029336001, GSVIVG01029349001, GSVIVG01029356001, GSVIVG01029373001, GSVIVG01029392001, GSVIVG01029393001, GSVIVG01029396001, GSVIVG01029415001, GSVIVG01029438001,
GSVIVG01029446001, GSVIVG01029451001, GSVIVG01029458001, GSVIVG01029460001, GSVIVG01029543001, GSVIVG01029559001, GSVIVG01029566001, GSVIVG01029571001, GSVIVG01029591001, GSVIVG01029689001, GSVIVG01029769001, GSVIVG01029798001, GSVIVG01029816001, GSVIVG01029824001, GSVIVG01029860001, GSVIVG01029902001, GSVIVG01030073001, GSVIVG01030075001, GSVIVG01030116001, GSVIVG01030128001, GSVIVG01030167001, GSVIVG01030179001, GSVIVG01030189001, GSVIVG01030191001, GSVIVG01030203001,
GSVIVG01030232001, GSVIVG01030275001, GSVIVG01030317001, GSVIVG01030413001, GSVIVG01030425001, GSVIVG01030426001, GSVIVG01030443001, GSVIVG01030444001, GSVIVG01030453001, GSVIVG01030491001, GSVIVG01030509001, GSVIVG01030547001, GSVIVG01030548001, GSVIVG01030581001, GSVIVG01030594001, GSVIVG01030596001, GSVIVG01030626001, GSVIVG01030666001, GSVIVG01030777001, GSVIVG01030946001, GSVIVG01030948001, GSVIVG01031001001, GSVIVG01031026001, GSVIVG01031124001, GSVIVG01031183001,
GSVIVG01031201001, GSVIVG01031221001, GSVIVG01031225001, GSVIVG01031231001, GSVIVG01031237001, GSVIVG01031246001, GSVIVG01031247001, GSVIVG01031285001, GSVIVG01031320001, GSVIVG01031387001, GSVIVG01031414001, GSVIVG01031452001, GSVIVG01031656001, GSVIVG01031709001, GSVIVG01031799001, GSVIVG01031832001, GSVIVG01031844001, GSVIVG01031847001, GSVIVG01031963001, GSVIVG01031970001, GSVIVG01032046001, GSVIVG01032057001, GSVIVG01032062001, GSVIVG01032065001, GSVIVG01032078001,
GSVIVG01032175001, GSVIVG01032193001, GSVIVG01032198001, GSVIVG01032211001, GSVIVG01032213001, GSVIVG01032221001, GSVIVG01032282001, GSVIVG01032376001, GSVIVG01032402001, GSVIVG01032440001, GSVIVG01032441001, GSVIVG01032458001, GSVIVG01032474001, GSVIVG01032554001, GSVIVG01032571001, GSVIVG01032583001, GSVIVG01032597001, GSVIVG01032649001, GSVIVG01032655001, GSVIVG01032656001, GSVIVG01032670001, GSVIVG01032703001, GSVIVG01032717001, GSVIVG01032750001, GSVIVG01032752001,
GSVIVG01032775001, GSVIVG01032785001, GSVIVG01032797001, GSVIVG01032812001, GSVIVG01032816001, GSVIVG01032817001, GSVIVG01032820001, GSVIVG01032831001, GSVIVG01032860001, GSVIVG01032864001, GSVIVG01032890001, GSVIVG01032901001, GSVIVG01032923001, GSVIVG01032935001, GSVIVG01032942001, GSVIVG01032966001, GSVIVG01032975001, GSVIVG01032999001, GSVIVG01033063001, GSVIVG01033100001, GSVIVG01033166001, GSVIVG01033194001, GSVIVG01033247001, GSVIVG01033358001, GSVIVG01033405001,
GSVIVG01033406001, GSVIVG01033445001, GSVIVG01033451001, GSVIVG01033462001, GSVIVG01033464001, GSVIVG01033466001, GSVIVG01033480001, GSVIVG01033486001, GSVIVG01033497001, GSVIVG01033573001, GSVIVG01033612001, GSVIVG01033646001, GSVIVG01033656001, GSVIVG01033664001, GSVIVG01033677001, GSVIVG01033690001, GSVIVG01033715001, GSVIVG01033769001, GSVIVG01033781001, GSVIVG01033786001, GSVIVG01033810001, GSVIVG01033834001, GSVIVG01033847001, GSVIVG01033897001, GSVIVG01033973001,
GSVIVG01034072001, GSVIVG01034151001, GSVIVG01034160001, GSVIVG01034203001, GSVIVG01034344001, GSVIVG01034359001, GSVIVG01034427001, GSVIVG01034559001, GSVIVG01034615001, GSVIVG01034677001, GSVIVG01034716001, GSVIVG01034755001, GSVIVG01034881001, GSVIVG01034882001, GSVIVG01034895001, GSVIVG01034951001, GSVIVG01034989001, GSVIVG01035006001, GSVIVG01035010001, GSVIVG01035014001, GSVIVG01035035001, GSVIVG01035036001, GSVIVG01035109001, GSVIVG01035117001, GSVIVG01035177001,
GSVIVG01035201001, GSVIVG01035231001, GSVIVG01035304001, GSVIVG01035319001, GSVIVG01035401001, GSVIVG01035413001, GSVIVG01035415001, GSVIVG01035427001, GSVIVG01035428001, GSVIVG01035432001, GSVIVG01035441001, GSVIVG01035502001, GSVIVG01035514001, GSVIVG01035534001, GSVIVG01035559001, GSVIVG01035563001, GSVIVG01035568001, GSVIVG01035587001, GSVIVG01035598001, GSVIVG01035605001, GSVIVG01035630001, GSVIVG01035650001, GSVIVG01035655001, GSVIVG01035656001, GSVIVG01035736001,
GSVIVG01035798001, GSVIVG01035812001, GSVIVG01035850001, GSVIVG01035908001, GSVIVG01035917001, GSVIVG01035921001, GSVIVG01035977001, GSVIVG01036059001, GSVIVG01036107001, GSVIVG01036120001, GSVIVG01036150001, GSVIVG01036151001, GSVIVG01036152001, GSVIVG01036199001, GSVIVG01036228001, GSVIVG01036248001, GSVIVG01036288001, GSVIVG01036337001, GSVIVG01036434001, GSVIVG01036518001, GSVIVG01036519001, GSVIVG01036538001, GSVIVG01036549001, GSVIVG01036551001, GSVIVG01036602001,
GSVIVG01036604001, GSVIVG01036627001, GSVIVG01036640001, GSVIVG01036668001, GSVIVG01036669001, GSVIVG01036683001, GSVIVG01036690001, GSVIVG01036703001, GSVIVG01036778001, GSVIVG01036797001, GSVIVG01036825001, GSVIVG01036910001, GSVIVG01036918001, GSVIVG01036922001, GSVIVG01036930001, GSVIVG01036964001, GSVIVG01036981001, GSVIVG01037064001, GSVIVG01037101001, GSVIVG01037112001, GSVIVG01037113001, GSVIVG01037173001, GSVIVG01037205001, GSVIVG01037206001, GSVIVG01037229001,
GSVIVG01037235001, GSVIVG01037250001, GSVIVG01037277001, GSVIVG01037364001, GSVIVG01037367001, GSVIVG01037393001, GSVIVG01037400001, GSVIVG01037492001, GSVIVG01037538001, GSVIVG01037656001, GSVIVG01037667001, GSVIVG01037669001, GSVIVG01037683001, GSVIVG01037694001, GSVIVG01037765001, GSVIVG01037789001, GSVIVG01037868001, GSVIVG01037895001, GSVIVG01037905001, GSVIVG01037915001, GSVIVG01037945001, GSVIVG01037983001, GSVIVG01038090001, GSVIVG01038121001, GSVIVG01038127001,
GSVIVG01038228001, GSVIVG01038247001, GSVIVG01038249001, GSVIVG01038373001, GSVIVG01038383001, GSVIVG01038478001, GSVIVG01038501001, GSVIVG01038575001, GSVIVG01038583001, GSVIVG01038616001, GSVIVG01038617001, GSVIVG01038626001, GSVIVG01038627001, GSVIVG01038634001, GSVIVG01038708001, GSVIVG01038760001
